UDP-alpha-D-glucuronate biosynthesis in Arcticibacter svalbardensis MN12-7

Class: Nucleotide-sugar biosynthesis. Proteins placed by automatic annotation (unreviewed entries).

Sub-pathway: UDP-alpha-D-glucuronate from UDP-alpha-D-glucose
Step 1 of 1: UDP-glucose 6-dehydrogenase (EC 1.1.1.22). Genes: ADIARSV_2485 (R9GZ56)
  UDP-alpha-D-glucose + 2 NAD(+) + H2O = UDP-alpha-D-glucuronate + 2 NADH + 3 H(+) [RHEA:23596]
